Protein homeostasis > ubiquitin-proteasome system > ubiquitin-fold protein deconjugation > RUB deconjugation > COP9 signalosome complex > component CSN7
Musa acuminata, MapMan bin assignment (PLAZA 5.0)

Identifier: 19.2.3.3.1.7
Parent bin: Protein homeostasis > ubiquitin-proteasome system > ubiquitin-fold protein deconjugation > RUB deconjugation > COP9 signalosome complex

Genes assigned to this bin (2):
- Ma02_g13950
- Ma04_g28220
